# Folate biosynthesis - Castor canadensis (American beaver)
KEGG pathway ccan00790
Organism: Castor canadensis (American beaver) (Eukaryotes > Animals > Mammals > Rodents)
Projected from a reference pathway through KEGG orthologs, so not all of it need apply to this organism.
Class: Metabolism > Metabolism of cofactors and vitamins

Tetrahydrobiopterin biosynthesis, GTP => BH4 (module M00842, complete in this genome):
1) GTP => Formamidopyrimidine nucleoside triphosphate. GTP + H2O <=> Formamidopyrimidine nucleoside triphosphate (R00428, EC 3.5.4.16). Catalysed by GTP cyclohydrolase IA: 109685269, Gch1 (109685270).
2) Formamidopyrimidine nucleoside triphosphate => 2,5-Diaminopyrimidine nucleoside triphosphate. Formamidopyrimidine nucleoside triphosphate + H2O <=> 2,5-Diaminopyrimidine nucleoside triphosphate + Formate (R05046, EC 3.5.4.16). Catalysed by GTP cyclohydrolase IA: 109685269, Gch1.
3) 2,5-Diaminopyrimidine nucleoside triphosphate <=> 2,5-Diamino-6-(5'-triphosphoryl-3',4'-trihydroxy-2'-oxopentyl)-amino-4-oxopyrimidine (R05048, EC 3.5.4.16). Catalysed by GTP cyclohydrolase IA: 109685269, Gch1.
4) 2,5-Diamino-6-(5'-triphosphoryl-3',4'-trihydroxy-2'-oxopentyl)-amino-4-oxopyrimidine => 7,8-Dihydroneopterin 3'-triphosphate. 7,8-Dihydroneopterin 3'-triphosphate + H2O <=> 2,5-Diamino-6-(5'-triphosphoryl-3',4'-trihydroxy-2'-oxopentyl)-amino-4-oxopyrimidine (R04639, EC 3.5.4.16). Catalysed by GTP cyclohydrolase IA: 109685269, Gch1.
5) 7,8-Dihydroneopterin 3'-triphosphate => 6-Pyruvoyltetrahydropterin. 7,8-Dihydroneopterin 3'-triphosphate <=> 6-Pyruvoyltetrahydropterin + Triphosphate (R04286, EC 4.2.3.12). Catalysed by 6-pyruvoyltetrahydropterin/6-carboxytetrahydropterin synthase: Pts (109699445).
6) 6-Pyruvoyltetrahydropterin => Tetrahydrobiopterin. Tetrahydrobiopterin + 2 NADP+ <=> 6-Pyruvoyltetrahydropterin + 2 NADPH + 2 H+ (R08208, EC 1.1.1.153). Catalysed by sepiapterin reductase: Spr (109696294).

Molybdenum cofactor biosynthesis, GTP => molybdenum cofactor (module M00880, complete in this genome):
1) GTP => (8S)-3',8-Cyclo-7,8-dihydroguanosine 5'-triphosphate. GTP + S-Adenosyl-L-methionine + Reduced acceptor <=> (8S)-3',8-Cyclo-7,8-dihydroguanosine 5'-triphosphate + 5'-Deoxyadenosine + L-Methionine + Acceptor (R09394, EC 4.1.99.22). Catalysed by GTP 3',8-cyclase / cyclic pyranopterin monophosphate synthase: Mocs1 (109683247).
2) (8S)-3',8-Cyclo-7,8-dihydroguanosine 5'-triphosphate => Precursor Z. (8S)-3',8-Cyclo-7,8-dihydroguanosine 5'-triphosphate + H2O <=> Precursor Z + Diphosphate (R11372, EC 4.6.1.17). Catalysed by GTP 3',8-cyclase / cyclic pyranopterin monophosphate synthase: Mocs1.
3) Precursor Z => Molybdopterin. Precursor Z + 2 Thiocarboxy-[sulfur-carrier protein] <=> Molybdopterin + 2 Sulfur-carrier protein (R09395, EC 2.8.1.12). Catalysed by molybdopterin synthase catalytic subunit: Mocs2 (109696855).
4) Molybdopterin => Adenylated molybdopterin. ATP + Molybdopterin <=> Diphosphate + Adenylated molybdopterin (R09726, EC 2.7.7.75). Catalysed by gephyrin: Gphn (109699451).
5) Adenylated molybdopterin => Molybdoenzyme molybdenum cofactor. Adenylated molybdopterin + Molybdate <=> Molybdoenzyme molybdenum cofactor + AMP + H2O (R09735, EC 2.10.1.1). Catalysed by gephyrin: Gphn.

Tetrahydrofolate biosynthesis, GTP => THF (module M00126, partly present):
1) GTP => Formamidopyrimidine nucleoside triphosphate. Reaction R00428 (109685269, Gch1), as in step 1 of module M00842.
2) Formamidopyrimidine nucleoside triphosphate => 2,5-Diaminopyrimidine nucleoside triphosphate. Reaction R05046 (109685269, Gch1), as in step 2 of module M00842.
3) 2,5-Diaminopyrimidine nucleoside triphosphate => 2,5-Diamino-6-(5'-triphosphoryl-3',4'-trihydroxy-2'-oxopentyl)-amino-4-oxopyrimidine. Reaction R05048 (109685269, Gch1), as in step 3 of module M00842.
4) 2,5-Diamino-6-(5'-triphosphoryl-3',4'-trihydroxy-2'-oxopentyl)-amino-4-oxopyrimidine => 7,8-Dihydroneopterin 3'-triphosphate. Reaction R04639 (109685269, Gch1), as in step 4 of module M00842.
5) 7,8-Dihydroneopterin 3'-triphosphate => Dihydroneopterin phosphate. Reaction R04638. No gene is listed for this step.
6) Dihydroneopterin phosphate => 7,8-Dihydroneopterin. Reaction R04621. No gene is listed for this step.
Alternative to steps 5-6: 7,8-Dihydroneopterin 3'-triphosphate => 7,8-Dihydroneopterin. 7,8-Dihydroneopterin 3'-triphosphate + 3 H2O <=> 7,8-Dihydroneopterin + 3 Orthophosphate (R04620, EC 3.1.3.1). Catalysed by alkaline phosphatase: 109692273, 109692274, 109692277, Alpl (109694909).
7) 7,8-Dihydroneopterin => 6-(Hydroxymethyl)-7,8-dihydropterin. Reaction R03504. No gene is listed for this step.
8) 6-(Hydroxymethyl)-7,8-dihydropterin => 6-Hydroxymethyl-7,8-dihydropterin diphosphate. Reaction R03503. No gene is listed for this step.
9) From the product of step 7: 6-(Hydroxymethyl)-7,8-dihydropterin => Dihydropteroate. Reaction R03066. No gene is listed for this step.
10) From the product of step 8: 6-Hydroxymethyl-7,8-dihydropterin diphosphate => Dihydropteroate. Reaction R03067. No gene is listed for this step.
11) Dihydropteroate => Dihydrofolate. ATP + Dihydropteroate + L-Glutamate <=> ADP + Orthophosphate + Dihydrofolate (R02237, EC 6.3.2.17). Catalysed by folylpolyglutamate synthase: Fpgs (109686786).
12) Dihydrofolate <=> Tetrahydrofolate. Tetrahydrofolate + NAD+ <=> Dihydrofolate + NADH + H+ (R00936, EC 1.5.1.3). Catalysed by dihydrofolate reductase: Dhfr (109688112). Alternatively: Tetrahydrofolate + NADP+ <=> Dihydrofolate + NADPH + H+ (R00939, EC 1.5.1.3). Catalysed by dihydrofolate reductase: Dhfr.

Further reactions:
7,8-Dihydroneopterin 3'-triphosphate => 6-Carboxy-5,6,7,8-tetrahydropterin. 7,8-Dihydroneopterin 3'-triphosphate + H2O <=> 6-Carboxy-5,6,7,8-tetrahydropterin + Acetaldehyde + Triphosphate (R09959, EC 4.1.2.50). Catalysed by 6-pyruvoyltetrahydropterin/6-carboxytetrahydropterin synthase: Pts.
Dihydrofolate <=> Folate. Dihydrofolate + NAD+ <=> Folate + NADH + H+ (R02235, EC 1.5.1.3). Catalysed by dihydrofolate reductase: Dhfr.
Folate => Tetrahydrofolate. Tetrahydrofolate + 2 NAD+ <=> Folate + 2 NADH + 2 H+ (R00937, EC 1.5.1.3). Catalysed by dihydrofolate reductase: Dhfr.
Tetrahydrofolate <=> THF-L-glutamate. ATP + Tetrahydrofolate + L-Glutamate <=> ADP + Orthophosphate + THF-L-glutamate (R00942, EC 6.3.2.17). Catalysed by folylpolyglutamate synthase: Fpgs.
Folate => Tetrahydrofolate. Tetrahydrofolate + 2 NADP+ <=> Folate + 2 NADPH + 2 H+ (R00940, EC 1.5.1.3). Catalysed by dihydrofolate reductase: Dhfr.
Dihydrofolate <=> Folate. Dihydrofolate + NADP+ <=> Folate + NADPH + H+ (R02236, EC 1.5.1.3). Catalysed by dihydrofolate reductase: Dhfr.
6-Pyruvoyltetrahydropterin => 6-Lactoyl-5,6,7,8-tetrahydropterin. 6-Lactoyl-5,6,7,8-tetrahydropterin + NADP+ <=> 6-Pyruvoyltetrahydropterin + NADPH + H+ (R04285, EC 1.1.1.184, 1.1.1.21). Catalysed by aldehyde reductase: 109691828, Akr1b1 (109691830), 109702019; carbonyl reductase 1: 109685204, 109685205.
6-Lactoyl-5,6,7,8-tetrahydropterin => Tetrahydrobiopterin. Tetrahydrobiopterin + NADP+ <=> 6-Lactoyl-5,6,7,8-tetrahydropterin + NADPH + H+ (R01813, EC 1.1.1.153). Catalysed by sepiapterin reductase: Spr.
Tetrahydrobiopterin => 4a-Hydroxytetrahydrobiopterin. L-Phenylalanine + Tetrahydrobiopterin + Oxygen <=> L-Tyrosine + 4a-Hydroxytetrahydrobiopterin (R07211, EC 1.14.16.1). Catalysed by phenylalanine-4-hydroxylase: Pah (109697465).
4a-Hydroxytetrahydrobiopterin => Dihydrobiopterin. 4a-Hydroxytetrahydrobiopterin <=> Dihydrobiopterin + H2O (R04734, EC 4.2.1.96). Catalysed by 4a-hydroxytetrahydrobiopterin dehydratase: Pcbd1 (109685055), Pcbd2 (109692352).
Dihydrobiopterin <=> Tetrahydrobiopterin. Dihydrobiopterin + NADH + H+ <=> Tetrahydrobiopterin + NAD+ (R01793, EC 1.5.1.34). Catalysed by dihydropteridine reductase: Qdpr (109690652).
Tetrahydrobiopterin => 4a-Hydroxytetrahydrobiopterin. L-Tyrosine + Tetrahydrobiopterin + Oxygen <=> 3,4-Dihydroxy-L-phenylalanine + 4a-Hydroxytetrahydrobiopterin (R07212, EC 1.14.16.2). Catalysed by tyrosine 3-monooxygenase: Th (109689795).
Tetrahydrobiopterin => 4a-Hydroxytetrahydrobiopterin. L-Tryptophan + Tetrahydrobiopterin + Oxygen <=> 5-Hydroxy-L-tryptophan + 4a-Hydroxytetrahydrobiopterin (R07213, EC 1.14.16.4). Catalysed by tryptophan 5-monooxygenase: Tph1 (109679995).
Dihydrobiopterin <=> Tetrahydrobiopterin. Dihydrobiopterin + NADPH + H+ <=> Tetrahydrobiopterin + NADP+ (R01794, EC 1.5.1.34). Catalysed by dihydropteridine reductase: Qdpr.
7,8-Dihydrobiopterin => Tetrahydrobiopterin. Tetrahydrobiopterin + NADP+ <=> 7,8-Dihydrobiopterin + NADPH + H+ (R11765, EC 1.5.1.3). Catalysed by dihydrofolate reductase: Dhfr.
Sepiapterin => 7,8-Dihydrobiopterin. 7,8-Dihydrobiopterin + NADP+ <=> Sepiapterin + NADPH + H+ (R02975, EC 1.1.1.153, 1.1.1.184). Catalysed by sepiapterin reductase: Spr; carbonyl reductase 1: 109685204, 109685205.
6-Pyruvoyltetrahydropterin => 6-(1'-Hydroxy-2'-oxopropyl)-tetrahydropterin. 6-(1'-Hydroxy-2'-oxopropyl)-tetrahydropterin + NADP+ <=> 6-Pyruvoyltetrahydropterin + NADPH + H+ (R11763, EC 1.1.1.153, 1.1.1.213). Catalysed by sepiapterin reductase: Spr; aldo-keto reductase family 1 member C3: 109678869, 109680334, 109680990.
6-(1'-Hydroxy-2'-oxopropyl)-tetrahydropterin => Tetrahydrobiopterin. Tetrahydrobiopterin + NADP+ <=> 6-(1'-Hydroxy-2'-oxopropyl)-tetrahydropterin + NADPH + H+ (R11764, EC 1.1.1.21). Catalysed by aldehyde reductase: 109691828, Akr1b1, 109702019.
Molybdoenzyme molybdenum cofactor => Thio-molybdenum cofactor. Molybdoenzyme molybdenum cofactor + L-Cysteine + Reduced acceptor + H+ <=> Thio-molybdenum cofactor + L-Alanine + H2O + Acceptor (R11583, EC 2.8.1.9). Catalysed by molybdenum cofactor sulfurtransferase: Mocos (109693507).
THF-polyglutamate <=> THF-polyglutamate. ATP + THF-polyglutamate(n) + L-Glutamate <=> ADP + Orthophosphate + THF-polyglutamate(n+1) (R04241, EC 6.3.2.17). Catalysed by folylpolyglutamate synthase: Fpgs.
THF-polyglutamate => Tetrahydrofolate. THF-polyglutamate + (n-1) H2O <=> Tetrahydrofolate + (n-1) L-Glutamate (R04242, EC 3.4.19.9). Catalysed by gamma-glutamyl hydrolase: Ggh (109698223).

Modules complete in this genome:
Tetrahydrobiopterin biosynthesis, GTP => BH4 (M00842)
Molybdenum cofactor biosynthesis, GTP => molybdenum cofactor (M00880)
